A KEGG organism pathway
Organism: Ectopseudomonas composti ODT-54
Genes are placed on KEGG's reference pathway by orthology. The organism may not use every step.
Only part of this genome's gene assignments is listed here.

[Reactions]
1D-myo-Inositol 3-phosphate => myo-Inositol. 1D-myo-Inositol 3-phosphate + H2O <=> myo-Inositol + Orthophosphate (R01187, EC 3.1.3.25). Catalysed by myo-inositol-1(or 4)-monophosphatase: suhB (L0Y47_19465).
Inositol 1-phosphate => myo-Inositol. Inositol 1-phosphate + H2O <=> myo-Inositol + Orthophosphate (R01185, EC 3.1.3.25). Catalysed by myo-inositol-1(or 4)-monophosphatase: suhB.
Glycerone phosphate => D-Glyceraldehyde 3-phosphate. D-Glyceraldehyde 3-phosphate <=> Glycerone phosphate (R01015, EC 5.3.1.1). Catalysed by triosephosphate isomerase (TIM): tpiA (L0Y47_20200).
myo-Inositol 4-phosphate => myo-Inositol. myo-Inositol 4-phosphate + H2O <=> myo-Inositol + Orthophosphate (R01186, EC 3.1.3.25). Catalysed by myo-inositol-1(or 4)-monophosphatase: suhB.

Name of this pathway: Inositol phosphate metabolism - Ectopseudomonas composti ODT-54
KEGG pathway ecop00562
Class: Metabolism > Carbohydrate metabolism
